Folate biosynthesis - Vagococcus hydrophili
KEGG pathway vhy00790
Organism: Vagococcus hydrophili (Prokaryotes > Bacteria > Bacilli > Vagococcus)
Derived from the reference map by orthology, which does not show that the pathway is active here.
Class: Metabolism > Metabolism of cofactors and vitamins

Tetrahydrofolate biosynthesis, GTP => THF (module M00126, partly present)
1. GTP => Formamidopyrimidine nucleoside triphosphate. GTP + H2O <=> Formamidopyrimidine nucleoside triphosphate (R00428, EC 3.5.4.16). Catalysed by GTP cyclohydrolase IA: folE (G7082_14570).
2. Formamidopyrimidine nucleoside triphosphate => 2,5-Diaminopyrimidine nucleoside triphosphate. Formamidopyrimidine nucleoside triphosphate + H2O <=> 2,5-Diaminopyrimidine nucleoside triphosphate + Formate (R05046, EC 3.5.4.16). Catalysed by GTP cyclohydrolase IA: folE.
3. 2,5-Diaminopyrimidine nucleoside triphosphate <=> 2,5-Diamino-6-(5'-triphosphoryl-3',4'-trihydroxy-2'-oxopentyl)-amino-4-oxopyrimidine (R05048, EC 3.5.4.16). Catalysed by GTP cyclohydrolase IA: folE.
4. 2,5-Diamino-6-(5'-triphosphoryl-3',4'-trihydroxy-2'-oxopentyl)-amino-4-oxopyrimidine => 7,8-Dihydroneopterin 3'-triphosphate. 7,8-Dihydroneopterin 3'-triphosphate + H2O <=> 2,5-Diamino-6-(5'-triphosphoryl-3',4'-trihydroxy-2'-oxopentyl)-amino-4-oxopyrimidine (R04639, EC 3.5.4.16). Catalysed by GTP cyclohydrolase IA: folE.
5. 7,8-Dihydroneopterin 3'-triphosphate => Dihydroneopterin phosphate. Reaction R04638. No gene is listed for this step.
6. Dihydroneopterin phosphate => 7,8-Dihydroneopterin. Reaction R04621. No gene is listed for this step.
7. 7,8-Dihydroneopterin => 6-(Hydroxymethyl)-7,8-dihydropterin. 7,8-Dihydroneopterin <=> Glycolaldehyde + 6-(Hydroxymethyl)-7,8-dihydropterin (R03504, EC 4.1.2.25). Catalysed by 7,8-dihydroneopterin aldolase/epimerase/oxygenase: folB (G7082_14580).
8. 6-(Hydroxymethyl)-7,8-dihydropterin => 6-Hydroxymethyl-7,8-dihydropterin diphosphate. ATP + 6-(Hydroxymethyl)-7,8-dihydropterin <=> AMP + 6-Hydroxymethyl-7,8-dihydropterin diphosphate (R03503, EC 2.7.6.3). Catalysed by 2-amino-4-hydroxy-6-hydroxymethyldihydropteridine diphosphokinase: folK (G7082_14575).
9. From the product of step 7: 6-(Hydroxymethyl)-7,8-dihydropterin => Dihydropteroate. 6-(Hydroxymethyl)-7,8-dihydropterin + 4-Aminobenzoate <=> Dihydropteroate + H2O (R03066, EC 2.5.1.15). Catalysed by dihydropteroate synthase: folP (G7082_14560).
10. From the product of step 8: 6-Hydroxymethyl-7,8-dihydropterin diphosphate => Dihydropteroate. 6-Hydroxymethyl-7,8-dihydropterin diphosphate + 4-Aminobenzoate <=> Diphosphate + Dihydropteroate (R03067, EC 2.5.1.15). Catalysed by dihydropteroate synthase: folP.
11. Dihydropteroate => Dihydrofolate. ATP + Dihydropteroate + L-Glutamate <=> ADP + Orthophosphate + Dihydrofolate (R02237, EC 6.3.2.12, 6.3.2.17). Catalysed by dihydrofolate synthase / folylpolyglutamate synthase: G7082_02410.
12. Dihydrofolate <=> Tetrahydrofolate. Tetrahydrofolate + NAD+ <=> Dihydrofolate + NADH + H+ (R00936, EC 1.5.1.3). Catalysed by dihydrofolate reductase: G7082_12710. Alternatively: Tetrahydrofolate + NADP+ <=> Dihydrofolate + NADPH + H+ (R00939, EC 1.5.1.3). Catalysed by dihydrofolate reductase: G7082_12710.

Further reactions
  7,8-Dihydroneopterin => 7,8-Dihydroxanthopterin. 7,8-Dihydroneopterin + Oxygen <=> 7,8-Dihydroxanthopterin + Formate + Glycolaldehyde (R11037, EC 1.13.11.81). Catalysed by 7,8-dihydroneopterin aldolase/epimerase/oxygenase: folB.
  7,8-Dihydroneopterin <=> 7,8-Dihydromonapterin (R11073, EC 5.1.99.8). Catalysed by 7,8-dihydroneopterin aldolase/epimerase/oxygenase: folB.
  4-(beta-D-Ribofuranosyl)aniline 5'-phosphate + 6-Hydroxymethyl-7,8-dihydropterin diphosphate => N-[(7,8-Dihydropterin-6-yl)methyl]-4-(beta-D-ribofuranosyl)aniline 5'-phosphate. 6-Hydroxymethyl-7,8-dihydropterin diphosphate + 4-(beta-D-Ribofuranosyl)aniline 5'-phosphate <=> N-[(7,8-Dihydropterin-6-yl)methyl]-4-(beta-D-ribofuranosyl)aniline 5'-phosphate + Diphosphate (R10339, EC 2.5.1.105). Catalysed by 7,8-dihydropterin-6-yl-methyl-4-(beta-D-ribofuranosyl)aminobenzene 5'-phosphate synthase: G7082_01145.
  Dihydrofolate <=> Folate. Dihydrofolate + NAD+ <=> Folate + NADH + H+ (R02235, EC 1.5.1.3). Catalysed by dihydrofolate reductase: G7082_12710.
  Folate => Tetrahydrofolate. Tetrahydrofolate + 2 NAD+ <=> Folate + 2 NADH + 2 H+ (R00937, EC 1.5.1.3). Catalysed by dihydrofolate reductase: G7082_12710.
  Tetrahydrofolate <=> THF-L-glutamate. ATP + Tetrahydrofolate + L-Glutamate <=> ADP + Orthophosphate + THF-L-glutamate (R00942, EC 6.3.2.17). Catalysed by dihydrofolate synthase / folylpolyglutamate synthase: G7082_02410.
  Folate => Tetrahydrofolate. Tetrahydrofolate + 2 NADP+ <=> Folate + 2 NADPH + 2 H+ (R00940, EC 1.5.1.3). Catalysed by dihydrofolate reductase: G7082_12710.
  Dihydrofolate <=> Folate. Dihydrofolate + NADP+ <=> Folate + NADPH + H+ (R02236, EC 1.5.1.3). Catalysed by dihydrofolate reductase: G7082_12710.
  7,8-Dihydrobiopterin => Tetrahydrobiopterin. Tetrahydrobiopterin + NADP+ <=> 7,8-Dihydrobiopterin + NADPH + H+ (R11765, EC 1.5.1.3). Catalysed by dihydrofolate reductase: G7082_12710.
  Chorismate => 4-Amino-4-deoxychorismate. Chorismate + L-Glutamine <=> 4-Amino-4-deoxychorismate + L-Glutamate (R01716, EC 2.6.1.85). Catalysed by para-aminobenzoate synthetase component II: G7082_09200; para-aminobenzoate synthetase component I: pabB (G7082_09195).
  4-Amino-4-deoxychorismate => 4-Aminobenzoate. 4-Amino-4-deoxychorismate <=> 4-Aminobenzoate + Pyruvate (R05553, EC 4.1.3.38). Catalysed by 4-amino-4-deoxychorismate lyase: G7082_09190.
  THF-polyglutamate <=> THF-polyglutamate. ATP + THF-polyglutamate(n) + L-Glutamate <=> ADP + Orthophosphate + THF-polyglutamate(n+1) (R04241, EC 6.3.2.17). Catalysed by dihydrofolate synthase / folylpolyglutamate synthase: G7082_02410.
